Organism: Xanthomonas hortorum pv. vitians. Proteins placed by automatic annotation (unreviewed entries).

Sub-pathway: AMP from ADP
Step 1 of 1: adenylate kinase (EC 2.7.4.3). Genes: adk (CFBP498_45510, A0A6V7FB71)
  AMP + ATP = 2 ADP [RHEA:12973]

Sub-pathway: AMP from adenine
Step 1 of 1: adenine phosphoribosyltransferase (EC 2.4.2.7). Genes: apt (CFBP498_28580, A0A6V7DXE4)
  AMP + diphosphate = 5-phospho-alpha-D-ribose 1-diphosphate + adenine [RHEA:16609]

Pathway: AMP biosynthesis via salvage pathway (purine metabolism) in Xanthomonas hortorum pv. vitians.
